Pathway: Glycolysis / Gluconeogenesis - Spiroplasma poulsonii
KEGG pathway spou00010
Organism: Spiroplasma poulsonii (Prokaryotes > Bacteria > Mycoplasmatota > Spiroplasma)
Genes are placed on KEGG's reference pathway by orthology. The organism may not use every step.
Only part of this genome's gene assignments is listed here.
Class: Metabolism > Carbohydrate metabolism

Glycolysis, core module involving three-carbon compounds (module M00002, complete in this genome)
1. Glycerone phosphate <=> D-Glyceraldehyde 3-phosphate. D-Glyceraldehyde 3-phosphate <=> Glycerone phosphate (R01015, EC 5.3.1.1). Catalysed by triosephosphate isomerase (TIM): tpiA (MNU24_05995).
2. D-Glyceraldehyde 3-phosphate <=> 3-Phospho-D-glyceroyl phosphate. D-Glyceraldehyde 3-phosphate + Orthophosphate + NAD+ <=> 3-Phospho-D-glyceroyl phosphate + NADH + H+ (R01061, EC 1.2.1.12). Catalysed by glyceraldehyde 3-phosphate dehydrogenase (phosphorylating): gap (MNU24_06095).
3. 3-Phospho-D-glyceroyl phosphate <=> 3-Phospho-D-glycerate. ATP + 3-Phospho-D-glycerate <=> ADP + 3-Phospho-D-glyceroyl phosphate (R01512, EC 2.7.2.3). Catalysed by phosphoglycerate kinase: MNU24_05950.
4. 3-Phospho-D-glycerate <=> 2-Phospho-D-glycerate. 2-Phospho-D-glycerate <=> 3-Phospho-D-glycerate (R01518, EC 5.4.2.12). Catalysed by 2,3-bisphosphoglycerate-independent phosphoglycerate mutase: gpmI (MNU24_03520).
5. 2-Phospho-D-glycerate <=> Phosphoenolpyruvate. 2-Phospho-D-glycerate <=> Phosphoenolpyruvate + H2O (R00658, EC 4.2.1.11). Catalysed by enolase 1/2/3: eno (MNU24_02805).
6. Phosphoenolpyruvate => Pyruvate. ATP + Pyruvate <=> ADP + Phosphoenolpyruvate (R00200, EC 2.7.1.40). Catalysed by pyruvate kinase: pyk (MNU24_01895).

Pyruvate oxidation, pyruvate => acetyl-CoA (module M00307, complete in this genome)
1. Pyruvate + Thiamin diphosphate => 2-(alpha-Hydroxyethyl)thiamine diphosphate. Pyruvate + Thiamin diphosphate <=> 2-(alpha-Hydroxyethyl)thiamine diphosphate + CO2 (R00014, EC 1.2.4.1). Catalysed by pyruvate dehydrogenase E1 component subunit alpha: pdhA (MNU24_06745); pyruvate dehydrogenase E1 component subunit beta: MNU24_06750.
2. 2-(alpha-Hydroxyethyl)thiamine diphosphate + Enzyme N6-(lipoyl)lysine <=> [Dihydrolipoyllysine-residue acetyltransferase] S-acetyldihydrolipoyllysine + Thiamin diphosphate (R03270, EC 1.2.4.1). Catalysed by pyruvate dehydrogenase E1 component subunit alpha: pdhA; pyruvate dehydrogenase E1 component subunit beta: MNU24_06750.
3. [Dihydrolipoyllysine-residue acetyltransferase] S-acetyldihydrolipoyllysine <=> Acetyl-CoA + Enzyme N6-(dihydrolipoyl)lysine. Acetyl-CoA + Enzyme N6-(dihydrolipoyl)lysine <=> CoA + [Dihydrolipoyllysine-residue acetyltransferase] S-acetyldihydrolipoyllysine (R02569, EC 2.3.1.12). Catalysed by pyruvate dehydrogenase E2 component (dihydrolipoyllysine-residue acetyltransferase): MNU24_06755.
- Alternative to steps 1-3: Pyruvate => Acetyl-CoA. Pyruvate + CoA + NAD+ <=> Acetyl-CoA + CO2 + NADH + H+ (R00209, EC 1.2.1.104). Catalysed by pyruvate dehydrogenase E1 component subunit alpha: pdhA; pyruvate dehydrogenase E1 component subunit beta: MNU24_06750; dihydrolipoyl dehydrogenase: lpdA (MNU24_06760); pyruvate dehydrogenase E2 component (dihydrolipoyllysine-residue acetyltransferase): MNU24_06755.
4. Enzyme N6-(dihydrolipoyl)lysine <=> Enzyme N6-(lipoyl)lysine. Enzyme N6-(dihydrolipoyl)lysine + NAD+ <=> Enzyme N6-(lipoyl)lysine + NADH + H+ (R07618, EC 1.8.1.4). Catalysed by dihydrolipoyl dehydrogenase: lpdA.

Glycolysis (Embden-Meyerhof pathway), glucose => pyruvate (module M00001, partly present)
1. alpha-D-Glucose => alpha-D-Glucose 6-phosphate. Reaction R01786 or R02189 or R09085.
2. alpha-D-Glucose 6-phosphate <=> D-Fructose 6-phosphate. Reaction R13199.
3. D-Fructose 6-phosphate => D-Fructose 1,6-bisphosphate. ATP + D-Fructose 6-phosphate <=> ADP + D-Fructose 1,6-bisphosphate (R00756, EC 2.7.1.11). Catalysed by 6-phosphofructokinase 1: pfkA (MNU24_01900).
4. D-Fructose 1,6-bisphosphate <=> Glycerone phosphate + D-Glyceraldehyde 3-phosphate (R01068, EC 4.1.2.13). Catalysed by fructose-bisphosphate aldolase, class II: fba (MNU24_05265).
5. Glycerone phosphate <=> D-Glyceraldehyde 3-phosphate. Reaction R01015 (tpiA), as in step 1 of module M00002.
6. D-Glyceraldehyde 3-phosphate <=> 3-Phospho-D-glyceroyl phosphate. Reaction R01061 (gap), as in step 2 of module M00002.
7. 3-Phospho-D-glyceroyl phosphate <=> 3-Phospho-D-glycerate. Reaction R01512 (MNU24_05950), as in step 3 of module M00002.
8. 3-Phospho-D-glycerate <=> 2-Phospho-D-glycerate. Reaction R01518 (gpmI), as in step 4 of module M00002.
9. 2-Phospho-D-glycerate <=> Phosphoenolpyruvate. Reaction R00658 (eno), as in step 5 of module M00002.
10. Phosphoenolpyruvate => Pyruvate. Reaction R00200 (pyk), as in step 6 of module M00002.

Further reactions
- D-Glyceraldehyde 3-phosphate => 3-Phospho-D-glycerate. D-Glyceraldehyde 3-phosphate + NADP+ + H2O <=> 3-Phospho-D-glycerate + NADPH + H+ (R01058, EC 1.2.1.9). Catalysed by glyceraldehyde-3-phosphate dehydrogenase (NADP+): MNU24_02670.
- (S)-Lactate <=> Pyruvate. (S)-Lactate + NAD+ <=> Pyruvate + NADH + H+ (R00703, EC 1.1.1.27). Catalysed by L-lactate dehydrogenase: MNU24_02510.
- D-Glucose 1-phosphate <=> alpha-D-Glucose 6-phosphate (R00959, EC 5.4.2.2). Catalysed by phosphoglucomutase: MNU24_06720.
- D-Glucose => alpha-D-Glucose 6-phosphate. Protein N(pi)-phospho-L-histidine + D-Glucose <=> Protein histidine + alpha-D-Glucose 6-phosphate (R02738, EC 2.7.1.199). Catalysed by glucose PTS system EIICB or EIICBA component: MNU24_03200, MNU24_07695.
- Salicin 6-phosphate => beta-D-Glucose 6-phosphate. Salicin 6-phosphate + H2O <=> Salicyl alcohol + beta-D-Glucose 6-phosphate (R05134, EC 3.2.1.86). Catalysed by 6-phospho-beta-glucosidase: MNU24_05660.
- Arbutin 6-phosphate => beta-D-Glucose 6-phosphate. Arbutin 6-phosphate + H2O <=> Hydroquinone + beta-D-Glucose 6-phosphate (R05133, EC 3.2.1.86). Catalysed by 6-phospho-beta-glucosidase: MNU24_05660.

Modules complete in this genome
- Glycolysis, core module involving three-carbon compounds (M00002)
- Pyruvate oxidation, pyruvate => acetyl-CoA (M00307)
